4-amino-4-deoxy-alpha-L-arabinose undecaprenyl phosphate biosynthesis in Pseudomonas endophytica

Class: Glycolipid biosynthesis. Proteins placed by automatic annotation (unreviewed entries).

Sub-pathway: 4-amino-4-deoxy-alpha-L-arabinose undecaprenyl phosphate from UDP-4-deoxy-4-formamido-beta-L-arabinose and undecaprenyl phosphate
Step 1 of 2: undecaprenyl-phosphate 4-deoxy-4-formamido-L-arabinose transferase (EC 2.4.2.53). Genes: arnC (AQS70_04315, A0A0Q1CBP8)
  UDP-4-deoxy-4-formamido-beta-L-arabinose + di-trans,octa-cis-undecaprenyl phosphate = 4-deoxy-4-formamido-alpha-L-arabinopyranosyl di-trans,octa-cis-undecaprenyl phosphate + UDP [RHEA:27722]
Step 2 of 2: 4-deoxy-4-formamido-L-arabinose-phosphoundecaprenol deformylase (EC 3.5.1.n3). Genes: arnD (AQS70_04325, A0A0Q0X3P4)
  4-deoxy-4-formamido-alpha-L-arabinopyranosyl di-trans,octa-cis-undecaprenyl phosphate + H2O = 4-amino-4-deoxy-alpha-L-arabinopyranosyl di-trans,octa-cis-undecaprenyl phosphate + formate [RHEA:27734]
